# Caprolactam degradation - Stackebrandtia nassauensis
KEGG pathway sna00930
Organism: Stackebrandtia nassauensis (Prokaryotes > Bacteria > Actinomycetota > Stackebrandtia)
Derived from the reference map by orthology, which does not show that the pathway is active here.
Class: Metabolism > Xenobiotics biodegradation and metabolism

Reactions
- epsilon-Caprolactone => 6-Hydroxyhexanoic acid. epsilon-Caprolactone + H2O <=> 6-Hydroxyhexanoic acid (R03751, EC 3.1.1.17, 3.1.1.83). Catalysed by gluconolactonase: Snas_4631; epsilon-lactone hydrolase: Snas_2426, Snas_4574.
- Adipate semialdehyde => Adipate. Adipate semialdehyde + NADP+ + H2O <=> Adipate + NADPH + H+ (R05099, EC 1.2.1.4). Catalysed by NADP-dependent aldehyde dehydrogenase: Snas_4113.
- 5-Carboxy-2-pentenoyl-CoA => (3S)-3-Hydroxyadipyl-CoA. 5-Carboxy-2-pentenoyl-CoA + H2O <=> (3S)-3-Hydroxyadipyl-CoA (R06942, EC 4.2.1.17). Catalysed by enoyl-CoA hydratase: Snas_4849; 3-hydroxyacyl-CoA dehydrogenase / enoyl-CoA hydratase / 3-hydroxybutyryl-CoA epimerase: Snas_3890.
- (3S)-3-Hydroxyadipyl-CoA => 3-Oxoadipyl-CoA. (3S)-3-Hydroxyadipyl-CoA + NAD+ <=> 3-Oxoadipyl-CoA + NADH + H+ (R06941, EC 1.1.1.35). Catalysed by 3-hydroxyacyl-CoA dehydrogenase / enoyl-CoA hydratase / 3-hydroxybutyryl-CoA epimerase: Snas_3890.
